CTP biosynthesis via de novo pathway in Mesoplasma syrphidae

Class: Pyrimidine metabolism. Proteins placed by automatic annotation (unreviewed entries).

Sub-pathway: UDP from UMP (UMPK route)
Step 1 of 1: UMP kinase (EC 2.7.4.22). Genes: pyrH (CXP39_02650, A0A2K9C9I6)
  UMP + ATP = UDP + ADP [RHEA:24400]

Sub-pathway: CTP from UDP
Step 2 of 2: CTP synthase (glutamine hydrolyzing) (EC 6.3.4.2). Genes: pyrG (CXP39_00410, A0A2K9BQI3)
  UTP + L-glutamine + ATP + H2O = CTP + L-glutamate + ADP + phosphate + 2 H(+) [RHEA:26426]
  UTP + NH4(+) + ATP = CTP + ADP + phosphate + 2 H(+) [RHEA:16597]
  L-glutamine + H2O = L-glutamate + NH4(+) [RHEA:15889]
